Organism: Salinivirga cyanobacteriivorans L21-Spi-D4, genome GCF_001443605.1 (Bacteroidota); 1 of 4 orthologous groups of one pathway present.

- TamB, Autotransporter translocation and assembly protein TamB (COG2911): L21SP5_RS13730 (WP_057953785.1, 1434 aa)
Not found in this genome: FhaC (COG2831), Hia (COG5295), EstA (COG5571)

Pathway or system: Type V secretion system.
